One subsystem of KBase model GCF_000981545.1, a genome-scale metabolic model of Candidatus Filomicrobium marinum: 7 reactions and 5 genes.
The model file names no subsystems; reactions are grouped by the subsystem or pathway that their identifiers have in BiGG, VMH, KEGG or MetaCyc, so a group may be only a fragment of its pathway.

- H2O + Bactoprenyl diphosphate → Phosphate + 2 H+ + Undecaprenylphosphate in the cytosol. Undecaprenyl-diphosphate phosphohydrolase (EC 3.6.1.27), encoded by YBN1229_RS07445.
- Undecaprenylphosphate + UDPMurAc(oyl-L-Ala-D-gamma-Glu-L-Lys-D-Ala-D-Ala) ⇌ UMP + MurAc(oyl-L-Ala-D-gamma-Glu-L-Lys-D-Ala-D-Ala)-diphospho- undecaprenol in the cytosol. UDPMurAc(oyl-L-Ala-D-gamma-Glu-L-Lys-D-Ala-D-Ala):undecaprenyl-phosphate phospho-N-acetylmuramoyl-pentapeptide-transferase (EC 2.7.8.13), encoded by YBN1229_RS18085.
- Undecaprenylphosphate + UDP-N-acetylmuramoyl-L-alanyl-D-glutamyl-6-carboxy-L-lysyl-D-alanyl- D-alanine ⇌ UMP + Undecaprenyl-diphospho-N-acetylmuramoyl-L-alanyl-D-glutamyl-meso-2-6-diaminopimeloyl-D-alanyl-D-alanine in the cytosol. UDP-N-acetylmuramoyl-L-alanyl-gamma-D-glutamyl-meso-2,6-diaminopimeloyl-D-alanyl-D-alanine:undecaprenyl-phosphate phospho-N-acetylmuramoyl-pentapeptide-transferase (EC 2.7.8.13), encoded by YBN1229_RS18085.
- UDP-N-acetylglucosamine + Undecaprenyl-diphospho-N-acetylmuramoyl-L-alanyl-D-glutamyl-meso-2-6-diaminopimeloyl-D-alanyl-D-alanine ⇌ UDP + Undecaprenyl-diphospho-N-acetylmuramoyl--N-acetylglucosamine-L-ala-D-glu-meso-2-6-diaminopimeloyl-D-ala-D-ala in the cytosol. UDP-N-acetyl-D-glucosamine:undecaprenyl-diphospho-N-acetylmuramoyl-L-alanyl-gamma-D-glutamyl-meso-2,6-diaminopimeloyl-D-alanyl-D-alanine 4-beta-N-acetylglucosaminlytransferase (EC 2.4.1.227), encoded by YBN1229_RS18100.
- ATP + NH3 + Undecaprenyl-diphospho-N-acetylmuramoyl--N-acetylglucosamine-L-ala-D-glu-meso-2-6-diaminopimeloyl-D-ala-D-ala → ADP + Phosphate + H+ + Undecaprenyl-diphospho-N-acetylmuramoyl-(N-acetylglucosamine)-L-alanyl-D-glutaminyl-meso-2,6-diaminopimeloyl-D-alanyl-D-alanine in the cytosol. Undecaprenyl-diphospho-N-acetylmuramoyl-(N-acetylglucosamine)- (EC 6.3.1.2), encoded by YBN1229_RS05320 and YBN1229_RS13015.
- UDP-N-acetylglucosamine + MurAc(oyl-L-Ala-D-gamma-Glu-L-Lys-D-Ala-D-Ala)-diphospho- undecaprenol ⇌ UDP + Undecaprenyl-diphospho-N-acetylmuramoyl-(N-acetylglucosamine)-L-alanyl-gamma-D-glutamyl-L-lysyl-D-alanyl-D-alanine in the cytosol. UDP-N-acetyl-D-glucosamine:N-acetyl-alpha-D-muramyl(oyl-L-Ala-gamma-D-Glu-L-Lys-D-Ala-D-Ala)-diphosphoundecaprenol 4-beta-N-acetylglucosaminlytransferase (EC 2.4.1.227), encoded by YBN1229_RS18100.
- ATP + NH3 + Undecaprenyl-diphospho-N-acetylmuramoyl-(N-acetylglucosamine)-L-alanyl-gamma-D-glutamyl-L-lysyl-D-alanyl-D-alanine → ADP + Phosphate + H+ + Undecaprenyl-diphospho-N-acetylmuramoyl-(N-acetylglucosamine)-L-alanyl-D-isoglutaminyl-L-lysyl-D-alanyl-D-alanine in the cytosol. Undecaprenyl-diphospho-N-acetylmuramoyl-(N-acetylglucosamine)-L-alanyl-gamma-D-glutamyl-L-lysyl-D-alanyl-D-alanine:ammonia ligase (ADP-forming) (EC 6.3.5.-), encoded by YBN1229_RS05320 and YBN1229_RS13015.

Subsystem: Peptidoglycan biosynthesis